EMBL GEMs Corynebacterium camporealensis DSM 44610: Membrane Lipid Metabolism
Organism: Corynebacterium camporealensis DSM 44610
39 reactions and 12 genes.
The model file names no subsystems; reactions are grouped by the subsystem or pathway that their identifiers have in BiGG, VMH, KEGG or MetaCyc, so a group may be only a fragment of its pathway.

reaction | equation | compartment | EC | gene rule | PMID
ACACT8r: Acetyl-CoA acyltransferase (hexadecanoyl-CoA), (r) | 3-Oxooctadecanoyl-CoA + CoA <=> Acetyl-CoA + Palmitoyl-CoA (n-C16:0CoA) | cytosol | - | WP_035104507.1 or WP_035106150.1 | -
ACACT1r: Acetyl-CoA C-acetyltransferase | 2 Acetyl-CoA <=> Acetoacetyl-CoA + CoA | cytosol | 2.3.1.9 | WP_035104507.1 or WP_035106150.1 or WP_035106843.1 or WP_035107177.1 | -
HACD1: 3-hydroxyacyl-CoA dehydrogenase (acetoacetyl-CoA) | Acetoacetyl-CoA + H+ + NADH <=> (S)-3-Hydroxybutanoyl-CoA + NAD+ | cytosol | 1.1.1.35 | WP_035106838.1 or WP_046453228.1 or WP_046453611.1 | -
ECOAH1: 3-hydroxyacyl-CoA dehydratase (3-hydroxybutanoyl-CoA) | (S)-3-Hydroxybutanoyl-CoA <=> Crotonoyl-CoA + H2O | cytosol | 4.2.1.55 | WP_035106788.1 or WP_035106837.1 or WP_035107179.1 or WP_046453611.1 | -
HACD1i: 3-hydroxyacyl-CoA dehydrogenase (acetoacetyl-CoA) | (S)-3-Hydroxybutanoyl-CoA + NAD+ => Acetoacetyl-CoA + H+ + NADH | cytosol | 1.1.1.35 | WP_035107185.1 | -
KAT1: 3-ketoacyl-CoA thiolase | Acetoacetyl-CoA + CoA => 2 Acetyl-CoA | cytosol | 2.3.1.9 | WP_035104507.1 | -
ACACT2r: Acetyl-CoA C-acyltransferase (butanoyl-CoA) (r) | Acetyl-CoA + Butanoyl-CoA <=> 3-Oxohexanoyl-CoA + CoA | cytosol | 2.3.1.9 | WP_035104507.1 or WP_035106150.1 or WP_035106843.1 | -
HACD2: 3-hydroxyacyl-CoA dehydrogenase (3-oxohexanoyl-CoA) | 3-Oxohexanoyl-CoA + H+ + NADH <=> (S)-3-Hydroxyhexanoyl-CoA + NAD+ | cytosol | 1.1.1.35 | WP_035106838.1 or WP_046453228.1 or WP_046453611.1 | -
ECOAH2: 3-hydroxyacyl-CoA dehydratase (3-hydroxyhexanoyl-CoA) | (S)-3-Hydroxyhexanoyl-CoA <=> H2O + Trans-Hex-2-enoyl-CoA | cytosol | 4.2.1.74 | WP_035104382.1 or WP_035106788.1 or WP_035106837.1 or WP_035107179.1 or WP_046453611.1 | -
HACD2i: 3-hydroxyacyl-CoA dehydrogenase (3-oxohexanoyl-CoA) | (S)-3-Hydroxyhexanoyl-CoA + NAD+ => 3-Oxohexanoyl-CoA + H+ + NADH | cytosol | 1.1.1.35 | WP_035107185.1 | -
ACACT3r: Acetyl-CoA C-acyltransferase (hexanoyl-CoA) (r) | Acetyl-CoA + Hexanoyl-CoA (n-C6:0CoA) <=> 3-Oxooctanoyl-CoA + CoA | cytosol | 2.3.1.9 | WP_035104507.1 or WP_035106150.1 | -
HACD3: 3-hydroxyacyl-CoA dehydrogenase (3-oxooctanoyl-CoA) | 3-Oxooctanoyl-CoA + H+ + NADH <=> (S)-3-Hydroxyoctanoyl-CoA + NAD+ | cytosol | 1.1.1.35 | WP_035106838.1 or WP_046453228.1 or WP_046453611.1 | -
ECOAH3: 3-hydroxyacyl-CoA dehydratase (3-hydroxyoctanoyl-CoA) | (S)-3-Hydroxyoctanoyl-CoA <=> H2O + Trans-Oct-2-enoyl-CoA | cytosol | 4.2.1.74 | WP_035104382.1 or WP_035106788.1 or WP_035106837.1 or WP_035107179.1 or WP_046453611.1 | -
ACOAD3f: Acyl-CoA dehydrogenase (octanoyl-CoA) | FAD + Octanoyl-CoA (n-C8:0CoA) <=> FADH2 + Trans-Oct-2-enoyl-CoA | cytosol | 1.3.99.3 | - | -
HACD3i: 3-hydroxyacyl-CoA dehydrogenase (3-oxooctanoyl-CoA) | (S)-3-Hydroxyoctanoyl-CoA + NAD+ => 3-Oxooctanoyl-CoA + H+ + NADH | cytosol | 1.1.1.35 | WP_035107185.1 | -
ACACT4r: Acetyl-CoA C-acyltransferase (octanoyl-CoA) (r) | Acetyl-CoA + Octanoyl-CoA (n-C8:0CoA) <=> 3-Oxodecanoyl-CoA + CoA | cytosol | 2.3.1.9 | WP_035104507.1 or WP_035106150.1 | -
HACD4: 3-hydroxyacyl-CoA dehydrogenase (3-oxodecanoyl-CoA) | 3-Oxodecanoyl-CoA + H+ + NADH <=> (S)-3-Hydroxydecanoyl-CoA + NAD+ | cytosol | 1.1.1.35 | WP_035106838.1 or WP_046453228.1 or WP_046453611.1 | -
ECOAH4: 3-hydroxyacyl-CoA dehydratase (3-hydroxydecanoyl-CoA) | (S)-3-Hydroxydecanoyl-CoA <=> Trans-Dec-2-enoyl-CoA + H2O | cytosol | 4.2.1.74 | WP_035104382.1 or WP_035106788.1 or WP_035106837.1 or WP_035107179.1 or WP_046453611.1 | -
ACOAD4f: Acyl-CoA dehydrogenase (decanoyl-CoA) | Decanoyl-CoA (n-C10:0CoA) + FAD <=> Trans-Dec-2-enoyl-CoA + FADH2 | cytosol | 1.3.99.3 | - | -
HACD4i: 3-hydroxyacyl-CoA dehydrogenase (3-oxodecanoyl-CoA) | (S)-3-Hydroxydecanoyl-CoA + NAD+ => 3-Oxodecanoyl-CoA + H+ + NADH | cytosol | 1.1.1.35 | WP_035107185.1 | -
ACACT6r: Acetyl-CoA C-acyltransferase (dodecanoyl-CoA) (r) | Acetyl-CoA + Dodecanoyl-CoA (n-C12:0CoA) <=> 3-Oxotetradecanoyl-CoA + CoA | cytosol | 2.3.1.9 | WP_035104507.1 or WP_035106150.1 | -
HACD6: 3-hydroxyacyl-CoA dehydrogenase (3-oxotetradecanoyl-CoA) | 3-Oxotetradecanoyl-CoA + H+ + NADH <=> (S)-3-Hydroxytetradecanoyl-CoA + NAD+ | cytosol | 1.1.1.35 | WP_035106838.1 or WP_046453228.1 or WP_046453611.1 | -
ECOAH6: 3-hydroxyacyl-CoA dehydratase (3-hydroxytetradecanoyl-CoA) | (S)-3-Hydroxytetradecanoyl-CoA <=> H2O + Trans-Tetradec-2-enoyl-CoA | cytosol | 4.2.1.74 | WP_035104382.1 or WP_035106788.1 or WP_035106837.1 or WP_035107179.1 or WP_046453611.1 | -
CTECOAI6: 3-cis-2-trans-enoyl-CoA isomerase | Tetradecenoyl-CoA (n-C14:1CoA) <=> Trans-Tetradec-2-enoyl-CoA | cytosol | 5.3.3.8 | WP_035106788.1 or WP_035106837.1 | -
HACD6i: 3-hydroxyacyl-CoA dehydrogenase (3-oxotetradecanoyl-CoA) | (S)-3-Hydroxytetradecanoyl-CoA + NAD+ => 3-Oxotetradecanoyl-CoA + H+ + NADH | cytosol | 1.1.1.35 | WP_035107185.1 | -
ACACT7r: Acetyl-CoA C-acyltransferase (tetradecanoyl-CoA) (r) | Acetyl-CoA + Tetradecanoyl-CoA (n-C14:0CoA) <=> 3-Oxohexadecanoyl-CoA + CoA | cytosol | 2.3.1.9 | WP_035104507.1 or WP_035106150.1 | -
HACD7: 3-hydroxyacyl-CoA dehydrogenase (3-oxohexadecanoyl-CoA) | 3-Oxohexadecanoyl-CoA + H+ + NADH <=> (S)-3-Hydroxyhexadecanoyl-CoA + NAD+ | cytosol | 1.1.1.35 | WP_035106838.1 or WP_046453228.1 or WP_046453611.1 | -
ECOAH7: 3-hydroxyacyl-CoA dehydratase (3-hydroxyhexadecanoyl-CoA) | (S)-3-Hydroxyhexadecanoyl-CoA <=> H2O + Trans-Hexadec-2-enoyl-CoA | cytosol | 4.2.1.74 | WP_035104382.1 or WP_035106788.1 or WP_035106837.1 or WP_035107179.1 or WP_046453611.1 | -
CTECOAI7: 3-cis-2-trans-enoyl-CoA isomerase | Hexadecenoyl-CoA (n-C16:1CoA) <=> Trans-Hexadec-2-enoyl-CoA | cytosol | 5.3.3.8 | WP_035106788.1 or WP_035106837.1 | -
HACD7i: 3-hydroxyacyl-CoA dehydrogenase (3-oxohexadecanoyl-CoA) | (S)-3-Hydroxyhexadecanoyl-CoA + NAD+ => 3-Oxohexadecanoyl-CoA + H+ + NADH | cytosol | 1.1.1.35 | WP_035107185.1 | -
ACCOAC: Acetyl-CoA carboxylase | Acetyl-CoA + ATP + Bicarbonate => ADP + H+ + Malonyl-CoA + Phosphate | cytosol | 6.4.1.2 | - | -
ACOAD5f: Acyl-CoA dehydrogenase (dodecanoyl-CoA) | Dodecanoyl-CoA (n-C12:0CoA) + FAD => Trans-Dodec-2-enoyl-CoA + FADH2 | cytosol | 1.3.99.3 | - | -
ECOAH5: 3-hydroxyacyl-CoA dehydratase (3-hydroxydodecanoyl-CoA) | (S)-3-Hydroxydodecanoyl-CoA <=> Trans-Dodec-2-enoyl-CoA + H2O | cytosol | 4.2.1.74 | WP_035106788.1 or WP_035106837.1 or WP_035107179.1 or WP_046453611.1 | -
CTECOAI8: 3-cis-2-trans-enoyl-CoA isomerase | Octadecenoyl-CoA (n-C18:1CoA) <=> Trans-Octadec-2-enoyl-CoA | cytosol | 5.3.3.8 | WP_035106788.1 or WP_035106837.1 | -
ECOAH8: 3-hydroxyacyl-CoA dehydratase (3-hydroxyoctadecanoyl-CoA) | (S)-3-Hydroxyoctadecanoyl-CoA <=> H2O + Trans-Octadec-2-enoyl-CoA | cytosol | 4.2.1.134 | WP_035106788.1 or WP_035106837.1 | -
HACD8: 3-hydroxyacyl-CoA dehydrogenase (3-oxooctadecanoyl-CoA), peroxisomal | 3-Oxooctadecanoyl-CoA + H+ + NADH <=> (S)-3-Hydroxyoctadecanoyl-CoA + NAD+ | cytosol | 1.1.1.35 | WP_035106838.1 or WP_046453228.1 | -
ACACT5r: Acetyl-CoA C-acyltransferase (decanoyl-CoA) (r) | 3-Oxododecanoyl-CoA + CoA => Acetyl-CoA + Decanoyl-CoA (n-C10:0CoA) | cytosol | 2.3.1.9 | WP_035104507.1 or WP_035106150.1 | -
HACD5: 3-hydroxyacyl-CoA dehydrogenase (3-oxododecanoyl-CoA) | 3-Oxododecanoyl-CoA + H+ + NADH <=> (S)-3-Hydroxydodecanoyl-CoA + NAD+ | cytosol | 1.1.1.35 | WP_035106838.1 or WP_046453228.1 or WP_046453611.1 | -
HACD5i: 3-hydroxyacyl-CoA dehydrogenase (3-oxododecanoyl-CoA) | (S)-3-Hydroxydodecanoyl-CoA + NAD+ => 3-Oxododecanoyl-CoA + H+ + NADH | cytosol | 1.1.1.35 | WP_035107185.1 | -

Genes: WP_035104507.1, WP_035106150.1, WP_035106843.1, WP_035107177.1, WP_035106788.1, WP_035106837.1, WP_035107179.1, WP_046453611.1, WP_035104382.1, WP_035106838.1, WP_046453228.1, WP_035107185.1